Organism: Capsella rubella
Source: PlantRegMap
Method: promoter motif matches that lie in conserved elements or pass the FunTFBS conservation filter

Targets with a functional binding site (FunTFBS) (59):
Carubv10002274m.g, Carubv10002334m.g, Carubv10002659m.g, Carubv10002865m.g, Carubv10002920m.g, Carubv10003514m.g, Carubv10003823m.g, Carubv10004131m.g, Carubv10005096m.g, Carubv10005477m.g, Carubv10005664m.g, Carubv10005792m.g, Carubv10006593m.g, Carubv10006713m.g, Carubv10008027m.g, Carubv10008098m.g, Carubv10008698m.g, Carubv10008817m.g, Carubv10009513m.g, Carubv10010464m.g, Carubv10010655m.g, Carubv10011184m.g, Carubv10011509m.g, Carubv10011997m.g, Carubv10014004m.g,
Carubv10014082m.g, Carubv10014250m.g, Carubv10014526m.g, Carubv10014639m.g, Carubv10014659m.g, Carubv10015355m.g, Carubv10015626m.g, Carubv10015744m.g, Carubv10015761m.g, Carubv10015914m.g, Carubv10016101m.g, Carubv10016617m.g, Carubv10017944m.g, Carubv10019221m.g, Carubv10019533m.g, Carubv10019884m.g, Carubv10020376m.g, Carubv10020865m.g, Carubv10021103m.g, Carubv10022774m.g, Carubv10023769m.g, Carubv10024108m.g, Carubv10024316m.g, Carubv10025400m.g, Carubv10025499m.g,
Carubv10025803m.g, Carubv10025880m.g, Carubv10027134m.g, Carubv10027246m.g, Carubv10027387m.g, Carubv10027569m.g, Carubv10028005m.g, Carubv10028253m.g, Carubv10028468m.g

Targets with a motif in a conserved element (152):
Carubv10000308m.g, Carubv10001373m.g, Carubv10001518m.g, Carubv10001815m.g, Carubv10002083m.g, Carubv10002187m.g, Carubv10002384m.g, Carubv10002528m.g, Carubv10002530m.g, Carubv10002897m.g, Carubv10003001m.g, Carubv10003175m.g, Carubv10003211m.g, Carubv10003257m.g, Carubv10003360m.g, Carubv10003388m.g, Carubv10003645m.g, Carubv10003652m.g, Carubv10003887m.g, Carubv10004385m.g, Carubv10005417m.g, Carubv10005461m.g, Carubv10005715m.g, Carubv10006233m.g, Carubv10006395m.g,
Carubv10006443m.g, Carubv10006688m.g, Carubv10007047m.g, Carubv10007135m.g, Carubv10007207m.g, Carubv10007359m.g, Carubv10007389m.g, Carubv10007709m.g, Carubv10007756m.g, Carubv10007935m.g, Carubv10008669m.g, Carubv10008753m.g, Carubv10009204m.g, Carubv10009271m.g, Carubv10009708m.g, Carubv10010082m.g, Carubv10010113m.g, Carubv10010400m.g, Carubv10010413m.g, Carubv10010480m.g, Carubv10010886m.g, Carubv10011033m.g, Carubv10011173m.g, Carubv10011246m.g, Carubv10011268m.g,
Carubv10011381m.g, Carubv10011515m.g, Carubv10011627m.g, Carubv10011825m.g, Carubv10012023m.g, Carubv10012047m.g, Carubv10012069m.g, Carubv10012071m.g, Carubv10012135m.g, Carubv10012193m.g, Carubv10012660m.g, Carubv10012671m.g, Carubv10012811m.g, Carubv10012877m.g, Carubv10012893m.g, Carubv10013261m.g, Carubv10013481m.g, Carubv10013598m.g, Carubv10013688m.g, Carubv10014390m.g, Carubv10014704m.g, Carubv10014849m.g, Carubv10015031m.g, Carubv10015269m.g, Carubv10015350m.g,
Carubv10015461m.g, Carubv10015465m.g, Carubv10015789m.g, Carubv10015934m.g, Carubv10015940m.g, Carubv10015955m.g, Carubv10016048m.g, Carubv10016143m.g, Carubv10016261m.g, Carubv10016315m.g, Carubv10016407m.g, Carubv10016625m.g, Carubv10016691m.g, Carubv10017302m.g, Carubv10017355m.g, Carubv10017496m.g, Carubv10017620m.g, Carubv10017705m.g, Carubv10017729m.g, Carubv10017806m.g, Carubv10017983m.g, Carubv10018278m.g, Carubv10018326m.g, Carubv10018335m.g, Carubv10018399m.g,
Carubv10018688m.g, Carubv10018918m.g, Carubv10019285m.g, Carubv10019792m.g, Carubv10019939m.g, Carubv10019984m.g, Carubv10020146m.g, Carubv10020303m.g, Carubv10020432m.g, Carubv10020473m.g, Carubv10020490m.g, Carubv10021060m.g, Carubv10021184m.g, Carubv10021504m.g, Carubv10021554m.g, Carubv10021719m.g, Carubv10021767m.g, Carubv10021883m.g, Carubv10022253m.g, Carubv10022337m.g, Carubv10022424m.g, Carubv10022518m.g, Carubv10022661m.g, Carubv10023247m.g, Carubv10023563m.g,
Carubv10023708m.g, Carubv10024017m.g, Carubv10024140m.g, Carubv10024162m.g, Carubv10024275m.g, Carubv10024591m.g, Carubv10024975m.g, Carubv10025027m.g, Carubv10025323m.g, Carubv10025478m.g, Carubv10025530m.g, Carubv10025821m.g, Carubv10025991m.g, Carubv10026289m.g, Carubv10026454m.g, Carubv10026866m.g, Carubv10026882m.g, Carubv10027055m.g, Carubv10027509m.g, Carubv10027556m.g, Carubv10027623m.g, Carubv10027762m.g, Carubv10027812m.g, Carubv10027881m.g, Carubv10027892m.g,
Carubv10028179m.g, Carubv10028494m.g

Regulon: Carubv10004997m.g targets
